Organism: Punica granatum
Source: MapMan bin assignment (PLAZA 5.0)

Subgroup 1 (3):
PGR044G0051, PGR119G0994, PGR119G1891

Glycohydrolase (2):
PGR042G0752, PGR031G2246

MapMan bin: Protein modification > ADP-ribosylation
Identifier: 18.5
Parent bin: Protein modification
Child terms with annotated genes: Protein modification > ADP-ribosylation > protein ADP-ribosyltransferase (PARP) (3); Protein modification > ADP-ribosylation > poly(ADP-ribose) glycohydrolase (PARG) (2)
